Organism: Tarenaya hassleriana
Source: MapMan bin assignment (PLAZA 5.0)

Genes assigned to this bin (3):
- THA.LOC104817554
- THA.LOC104819038
- THA.LOC104825757

MapMan bin: Phytohormone action > gibberellin > perception and signal transduction > substrate adaptor of SCF ubiquitin ligase (SLY)
Identifier: 11.6.2.3
Parent bin: Phytohormone action > gibberellin > perception and signal transduction
